RNA biosynthesis > organelle machinery > RNA polymerase activities > plastid-encoded RNA polymerase (PEP) complex > core components > core component RpoC1
Actinidia chinensis, MapMan bin assignment (PLAZA 5.0)

Identifier: 15.6.1.2.1.3
Parent bin: RNA biosynthesis > organelle machinery > RNA polymerase activities > plastid-encoded RNA polymerase (PEP) complex > core components

Genes assigned to this bin (1):
- Actinidia34852
